Lipoprotein biosynthesis (diacylglyceryl transfer) in Hyphomonas pacifica

Class: Protein modification. Proteins placed by automatic annotation (unreviewed entries).

Member: phosphatidylglycerol--prolipoprotein diacylglyceryl transferase (EC 2.5.1.145). Genes: lgt (HY3_15670, A0A062TQX1)
  L-cysteinyl-[prolipoprotein] + a 1,2-diacyl-sn-glycero-3-phospho-(1'-sn-glycerol) = an S-1,2-diacyl-sn-glyceryl-L-cysteinyl-[prolipoprotein] + sn-glycerol 1-phosphate + H(+) [RHEA:56712]
